Alanine and aspartate metabolism in Enterococcus dispar ATCC 51266
Subsystem of AGORA2 Enterococcus dispar ATCC 51266, a genome-scale metabolic model of Enterococcus dispar ATCC 51266, version 2.01. It holds 10 reactions and 14 genes.

reaction | equation | compartment | EC | gene rule | PMID
ALAD_L: L-alanine dehydrogenase | L-alanine + H2O + NAD+ => H+ + NADH + Ammonium + Pyruvate | cytosol | 1.4.1.1 | 1139219.4.1004.peg | -
ALAR: Alanine Racemase | L-alanine <=> D-alanine | cytosol | 5.1.1.1 | 1139219.4.1254.peg | -
ALAALA: D-alanine--D-alanine ligase (EC 6.3.2.4) | 2 D-alanine + ATP => ADP + D-Alanyl-D-alanine + H+ + phosphate | cytosol | 6.3.2.4 | - | -
NACASPAH: N-Acetyl-L-Aspartate Amidohydrolase | N-acetyl-L-aspartate(2-) + H2O => Acetate + L-aspartate | cytosol | 3.5.1.15 | g.29867.CDS.2245 | -
ARGSS: Argininosuccinate Synthase | L-aspartate + ATP + L-citrulline => AMP + N(omega)-(L-Arginino)succinate + H+ + Diphosphate | cytosol | 6.3.4.5 | 1139219.4.1641_23.peg | -
ARGSL: Argininosuccinate Lyase | N(omega)-(L-Arginino)succinate <=> L-arginine + Fumarate | cytosol | 4.3.2.1 | 1139219.4.1642_26.peg or 1139219.4.1698_25.peg or 1139219.4.657_25.peg | -
ASNS1: Asparagine Synthase (Glutamine-Hydrolysing) | L-aspartate + ATP + L-glutamine + H2O => AMP + L-asparagine + L-glutamate + H+ + Diphosphate | cytosol | 6.3.5.4 | 1139219.4.738_11.peg | -
r0127: L-Asparagine Amidohydrolase / Cyanoamino Acid Metabolism / Nitrogen Metabolism Ec:3.5.1.1 Ec:3.5.1.38 | L-asparagine + H2O => L-aspartate + Ammonium | cytosol | 3.5.1.38 | 1139219.4.2295_15.peg | -
ASPT: L-aspartase | L-aspartate => Fumarate + Ammonium | cytosol | 4.3.1.1 | 1139219.3.peg.1511 | -
ASPTA: Aspartate Transaminase | 2-Oxoglutarate + L-aspartate <=> L-glutamate + Oxaloacetate | cytosol | 2.6.1.1 | 1139219.4.1472.peg or 1139219.4.1835.peg or 1139219.4.2628.peg or 1139219.4.677.peg | -